# Protein translocation > nucleus > nucleocytoplasmic transport > nuclear pore complex (NPC) > outer ring > scaffold nucleoporin (NUP107)

Organism: Brassica rapa
Source: MapMan bin assignment (PLAZA 5.0)

Genes assigned to this bin (2):
- BraA01t03995Z
- BraA05t22343Z

Identifier: 23.5.1.1.1.2
Parent bin: Protein translocation > nucleus > nucleocytoplasmic transport > nuclear pore complex (NPC) > outer ring
